Xenobiotics metabolism in Haemonchus contortus
Subsystem of Haecon_GEMv04 (haecon-GEM), a genome-scale metabolic model of Haemonchus contortus. It holds 106 reactions and 21 genes.

1. Benzpyrene, NADPH:oxygen oxidoreductase (RH-hydroxylating or -epoxidizing), EC 1.14.14.1
   benzo[a]pyrene + H+ + NADPH + O2 -> benzo[a]pyrene-9,10-oxide + H2O + NADP+  (cytosol)
   Genes: V3C99_008127

2. MAR06997
   benzo[a]pyrene-9,10-oxide -> 9-hydroxybenzo[a]pyrene  (cytosol)

3. 9-hydroxybenzo[a]pyrene, NADPH:oxygen oxidoreductase (RH-hydroxylating or -epoxidizing), EC 1.14.14.1
   9-hydroxybenzo[a]pyrene + H+ + NADPH + O2 -> 9-hydroxybenzo[a]pyrene-4,5-oxide + H2O + NADP+  (cytosol)
   Genes: V3C99_008127

4. Benzpyrene,NADPH:oxygen oxidoreductase (RH-hydroxylating or -epoxidizing), EC 1.14.14.1
   benzo[a]pyrene + H+ + NADPH + O2 -> benzo[a]pyrene-7,8-oxide + H2O + NADP+  (cytosol)
   Genes: V3C99_008127

5. benzpyrene,NADPH:oxygen oxidoreductase (RH-hydroxylating or -epoxidizing), EC 1.14.14.1
   benzo[a]pyrene + H+ + NADPH + O2 -> benzo[a]pyrene-4,5-oxide + H2O + NADP+  (cytosol)
   Genes: V3C99_008127

6. 4,5-dihydro-4-hydroxy-5-S-glutathionyl-benzo[a]pyrene glutathione-lyase (epoxide-forming), EC 2.5.1.18
   4,5-dihydro-4-hydroxy-5-S-glutathionyl-benzo[a]pyrene <-> benzo[a]pyrene-4,5-oxide + GSH + H+  (cytosol)
   Genes: V3C99_001285 or V3C99_002273

7. 7,8-dihydro-7-hydroxy-8-S-glutathionyl-benzo[a]pyrene hydrolase, EC 2.5.1.18
   benzo[a]pyrene-7,8-diol + GSH + H+ -> 7,8-dihydro-7-hydroxy-8-S-glutathionyl-benzo[a]pyrene + H2O  (cytosol)
   Genes: V3C99_001285 or V3C99_002273

8. (1R)-hydroxy-(2R)-glutathionyl-1,2-dihydronaphthalene glutathione-lyase (epoxide-forming), EC 2.5.1.18
   (1R,2S)-naphthalene 1,2-oxide + GSH -> (1R)-hydroxy-(2R)-glutathionyl-1,2-dihydronaphthalene + H+  (cytosol)
   Genes: V3C99_001285 or V3C99_002273

9. (1S)-hydroxy-(2S)-glutathionyl-1,2-dihydronaphthalene glutathione-lyase (epoxide-forming), EC 2.5.1.18
   (1S,2R)-naphthalene 1,2-oxide + GSH -> (1S)-hydroxy-(2S)-glutathionyl-1,2-dihydronaphthalene + H+  (cytosol)
   Genes: V3C99_001285 or V3C99_002273

10. glutathione-S-transferase, EC 2.5.1.18
   aflatoxin B1-exo-8,9-epoxide + GSH + H+ -> aflatoxin B1-exo-8,9-epoxide-GSH  (cytosol)
   Genes: V3C99_001285 or V3C99_002273

11. trichloroethene:glutathione S-(1,2-dichlorovinyl)transferase, EC 2.5.1.18
   GSH + trichloroethene -> hydrochloride + S-(1,2-dichlorovinyl)glutathione  (cytosol)
   Genes: V3C99_001285 or V3C99_002273

12. 3,4-dihydro-3-hydroxy-4-S-glutathionyl bromobenzene glutathione-lyase (epoxide-forming), EC 2.5.1.18
   bromobenzene-3,4-oxide + GSH + H+ -> 3,4-dihydro-3-hydroxy-4-S-glutathionyl bromobenzene  (cytosol)
   Genes: V3C99_001285 or V3C99_002273

13. 2,3-dihydro-2-S-glutathionyl-3-hydroxy bromobenzene glutathione-lyase (epoxide-forming), EC 2.5.1.18
   bromobenzene-2,3-oxide + GSH + H+ -> 2,3-dihydro-2-S-glutathionyl-3-hydroxy bromobenzene  (cytosol)
   Genes: V3C99_001285 or V3C99_002273

14. 1-nitro-5-hydroxy-6-glutathionyl-5,6-dihydronaphthalene glutathione-lyase (epoxide-forming), EC 2.5.1.18
   1-nitronaphthalene-5,6-oxide + GSH + H+ -> 1-nitro-5-hydroxy-6-glutathionyl-5,6-dihydronaphthalene  (cytosol)
   Genes: V3C99_001285 or V3C99_002273

15. 1-nitro-5-glutathionyl-6-hydroxy-5,6-dihydronaphthalene glutathione-lyase (epoxide-forming), EC 2.5.1.18
   1-nitronaphthalene-5,6-oxide + GSH + H+ -> 1-nitro-5-glutathionyl-6-hydroxy-5,6-dihydronaphthalene  (cytosol)
   Genes: V3C99_001285 or V3C99_002273

16. 1-nitro-7-hydroxy-8-glutathionyl-7,8-dihydronaphthalene glutathione-lyase (epoxide-forming), EC 2.5.1.18
   1-nitronaphthalene-7,8-oxide + GSH + H+ -> 1-nitro-7-hydroxy-8-glutathionyl-7,8-dihydronaphthalene  (cytosol)
   Genes: V3C99_001285 or V3C99_002273

17. 1-nitro-7-glutathionyl-8-hydroxy-7,8-dihydronaphthalene glutathione-lyase (epoxide-forming), EC 2.5.1.18
   1-nitronaphthalene-7,8-oxide + GSH + H+ -> 1-nitro-7-glutathionyl-8-hydroxy-7,8-dihydronaphthalene  (cytosol)
   Genes: V3C99_001285 or V3C99_002273

18. S-(2,2-dichloro-1-hydroxy)ethyl-glutathione 2,2-dichloroacetaldehyde-lyase (glutathione-forming), EC 2.5.1.18
   2,2-dichloroacetaldehyde + GSH + H+ -> S-(2,2-dichloro-1-hydroxy)ethyl glutathione  (cytosol)
   Genes: V3C99_001285 or V3C99_002273

19. 1,1-dichloroethylene-epoxide:glutathione S-(chloroepoxyethyl)transferase [2-(S-glutathionyl)acetyl-chloride-forming], EC 2.5.1.18
   1,1-dichloroethylene epoxide + GSH -> 2-(S-glutathionyl)acetyl chloride + hydrochloride  (cytosol)
   Genes: V3C99_001285 or V3C99_002273

20. 2-(S-glutathionyl)acetyl-chloride:glutathione 2-(S-glutathionyl)acetyltransferase, EC 2.5.1.18
   2-(S-glutathionyl)acetyl chloride + GSH -> 2-(S-glutathionyl)acetyl glutathione + hydrochloride  (cytosol)
   Genes: V3C99_001285 or V3C99_002273

21. MAR07095
   2-(S-glutathionyl)acetyl glutathione + H2O -> 2-S-glutathionyl acetate + GSH  (cytosol)

22. chloroacetyl-chloride:glutathione S-chloroacetyltransferase, EC 2.5.1.18
   chloroacetyl chloride + GSH -> hydrochloride + S-(2-chloroacetyl)glutathione  (cytosol)
   Genes: V3C99_001285 or V3C99_002273

23. 2-bromoacetaldehyde:glutathione S-(formylmethyl)transferase, EC 2.5.1.18
   2-bromoacetaldehyde + GSH -> 2 H+ + hydrobromic acid + S-(formylmethyl)glutathione  (cytosol)
   Genes: V3C99_001285 or V3C99_002273

24. MAR07106
   3 H+ + S-(formylmethyl)glutathione -> S-(2-hydroxyethyl)glutathione  (cytosol)

25. 1,2-dibromoethane:glutathione ethylenetransferase (episulfonium-forming)
   1,2-dibromoethane + GSH -> glutathione episulfonium ion + 2 H+ + 2 hydrobromic acid  (cytosol)
   Genes: V3C99_001285 or V3C99_002273

26. MAR07104
   glutathione episulfonium ion + H2O -> S-(2-hydroxyethyl)glutathione  (cytosol)

27. MAR07094
   2-(S-glutathionyl)acetyl chloride + H2O -> 2-S-glutathionyl acetate + chloride + H+  (cytosol)

28. chloride:hydrogen-peroxide oxidoreductase (hypochlorite-forming), EC 1.11.1.7
   H2O + hypochlorite <-> chloride + H+ + H2O2  (cytosol)
   Genes: V3C99_007942 or V3C99_015853
   Evidence: PMID 10753880

29. benzo[a]pyrene-7,8-diol, NADPH:oxygen oxidoreductase (RH-hydroxylating or -epoxidizing), EC 1.14.14.1
   benzo[a]pyrene-7,8-diol + H+ + NADPH + O2 -> benzo[a]pyrene-7,8-dihydrodiol-9,10-oxide + H2O + NADP+  (cytosol)
   Genes: V3C99_008127

30. naphthalene, NADPH:oxygen oxidoreductase (RH-hydroxylating or -epoxidizing), EC 1.14.14.1
   H+ + NADPH + naphthalene + O2 -> (1R,2S)-naphthalene 1,2-oxide + H2O + NADP+  (cytosol)
   Genes: V3C99_008127

31. MAR07008
   (1R,2S)-naphthalene 1,2-oxide -> 1-naphthol  (cytosol)

32. MAR07009
   1-naphthol + H+ + NADPH + O2 -> 1,4-dihydroxynaphthalene + H2O + NADP+  (cytosol)

33. MAR07010
   1,4-dihydroxynaphthalene -> 1,4-naphthoquinone + 2 H+  (cytosol)

34. MAR07011
   (1R,2S)-naphthalene 1,2-oxide -> 2-naphthol  (cytosol)

35. beta-Naphthol, NADPH:oxygen oxidoreductase (RH-hydroxylating or -epoxidizing)
   2-naphthol + H+ + NADPH + O2 -> H2O + NADP+ + naphthalene-1,2-diol  (cytosol)

36. MAR07006
   naphthalene-1,2-diol -> 1,2-naphthoquinone + 2 H+  (cytosol)

37. Naphthalene, NADPH:oxygen oxidoreductase (RH-hydroxylating or -epoxidizing), EC 1.14.14.1
   H+ + NADPH + naphthalene + O2 -> (1S,2R)-naphthalene 1,2-oxide + H2O + NADP+  (cytosol)
   Genes: V3C99_008127

38. MAR07015
   (1S,2R)-naphthalene 1,2-oxide -> 1-naphthol  (cytosol)

39. MAR07016
   (1S,2R)-naphthalene 1,2-oxide -> 2-naphthol  (cytosol)

40. 1,2-Dihydronaphthalene-1,2-diol, NADPH:oxygen oxidoreductase (RH-hydroxylating or -epoxidizing)
   1,2-dihydronaphthalene-1,2-diol + H+ + NADPH + O2 -> 1,2-dihydroxy-3,4-epoxy-1,2,3,4-tetrahydronaphthalene + H2O + NADP+  (cytosol)

41. MAR07017, EC 1.14.14.1
   aflatoxin B1 + H+ + NADPH + O2 -> aflatoxin Q1 + H2O + NADP+  (cytosol)
   Genes: V3C99_008127

42. MAR07018, EC 1.14.14.1
   aflatoxin B1 + H+ + NADPH + O2 -> aflatoxin M1 + H2O + NADP+  (cytosol)
   Genes: V3C99_012815 or V3C99_013232 or V3C99_013894 or V3C99_015041

43. MAR07019, EC 1.14.14.1
   aflatoxin M1 + H+ + NADPH + O2 <-> aflatoxin M1-8,9-epoxide + H2O + NADP+  (cytosol)
   Genes: V3C99_008127

44. MAR07020, EC 1.14.14.1
   aflatoxin B1 + H+ + NADPH + O2 -> aflatoxin B1-endo-8,9-epoxide + H2O + NADP+  (cytosol)
   Genes: V3C99_012815 or V3C99_013232 or V3C99_013894 or V3C99_015041

45. MAR07021, EC 1.14.14.1
   aflatoxin B1 + H+ + NADPH + O2 -> aflatoxin B1-exo-8,9-epoxide + H2O + NADP+  (cytosol)
   Genes: V3C99_008127

46. MAR07024
   aflatoxin B1 diol -> aflatoxin B1 dialdehyde + H+  (cytosol)

47. trichloroethene, NADPH:oxygen oxidoreductase (RH-hydroxylating or -epoxidizing), EC 1.14.14.1
   H+ + NADPH + O2 + trichloroethene -> H2O + NADP+ + TAG epoxide  (cytosol)
   Genes: V3C99_008127

48. MAR07031
   TAG epoxide -> dichloroacetyl chloride  (cytosol)

49. MAR07032
   dichloroacetyl chloride + 2 NADPH + O2 -> chloride + dichloroacetate + H2O + 2 NADP+  (cytosol)

50. trichloroethene, NADPH:oxygen oxidoreductase (RH-hydroxylating or -epoxidizing), EC 1.14.14.1
   H+ + NADPH + O2 + trichloroethene -> chloral + H2O + NADP+  (cytosol)
   Genes: V3C99_008127

51. MAR07034
   chloral + H2O -> chloral hydrate  (cytosol)

52. trichloroethanol:NAD+ oxidoreductase, EC 1.1.1.1
   chloral hydrate + H+ + NADH -> H2O + NAD+ + trichloroethanol  (cytosol)
   Genes: V3C99_015227 or V3C99_016776

53. trichloroethanol, NADPH:oxygen oxidoreductase (RH-hydroxylating or -epoxidizing), EC 1.14.14.1
   H+ + 2 NADPH + 2 O2 + trichloroethanol -> 3 H2O + 2 NADP+ + trichloroacetate  (cytosol)
   Genes: V3C99_008127

54. MAR07037
   NADPH + trichloroacetate -> chloride + dichloroacetate + NADP+  (cytosol)

55. UDP-glucuronate beta-D-glucuronosyltransferase, EC 2.4.1.17
   trichloroethanol + UDP-glucuronate -> H+ + trichloroethanol glucuronide + UDP  (cytosol)
   Genes: V3C99_007068 or V3C99_007069 or V3C99_007540 or V3C99_012650 or V3C99_012940 or V3C99_012941

56. bromobenzene, NADPH:oxygen oxidoreductase (RH-hydroxylating or -epoxidizing), EC 1.14.14.1
   bromobenzene + H+ + NADPH + O2 -> bromobenzene-3,4-oxide + H2O + NADP+  (cytosol)
   Genes: V3C99_008127

57. MAR07043
   bromobenzene-3,4-oxide -> 4-bromophenol  (cytosol)

58. MAR07045
   4-bromophenol-2,3-epoxide -> 4-bromocatechol  (cytosol)

59. MAR07046
   4-bromocatechol -> 4-bromo-3,5-cyclohexadiene-1,2-dione + 2 H+  (cytosol)

60. MAR07047
   bromobenzene-3,4-dihydrodiol -> 4-bromocatechol + 2 H+  (cytosol)

61. bromobenzene, NADPH:oxygen oxidoreductase (RH-hydroxylating or -epoxidizing), EC 1.14.14.1
   bromobenzene + H+ + NADPH + O2 <-> bromobenzene-2,3-oxide + H2O + NADP+  (cytosol)
   Genes: V3C99_008127

62. MAR07049
   2-bromophenol <-> bromobenzene-2,3-oxide  (cytosol)

63. MAR07053, EC 1.14.14.1
   7,12-dimethylbenz[a]anthracene + H+ + NADPH + O2 -> 7-hydroxymethyl-12-methylbenz[a]anthracene + H2O + NADP+  (cytosol)
   Genes: V3C99_008127

64. MAR07054, EC 1.14.14.1
   7,12-dimethylbenz[a]anthracene + H+ + NADPH + O2 -> 7,12-dimethylbenz[a]anthracene 5,6-oxide + H2O + NADP+  (cytosol)
   Genes: V3C99_008127

65. MAR07056, EC 1.14.14.1
   H+ + NADPH + O2 + trans-3,4-dihydro-3,4-dihydroxy-7,12-dimethylbenz[a]anthracene -> (1aalpha,2beta,3alpha,11calpha)-1a,2,3,11c-tetrahydro-6,11-dimethylbenzo[6,7]phenanthro[3,4-b]oxirene-2,3-diol + H2O + NADP+  (cytosol)
   Genes: V3C99_008127

66. MAR07060, EC 1.14.14.1
   4-(n-nitrosomethylamino)-1-(3-pyridyl)-1-butanone + H+ + NADPH + O2 -> 4-[(hydroxymethyl)nitrosoamino]-1-(3-pyridinyl)-1-butanone + H2O + NADP+  (cytosol)
   Genes: V3C99_008127

67. MAR07068
   4-[(hydroxymethyl)nitrosoamino]-1-(3-pyridinyl)-1-butanone -> 4-(nitrosoamino)-1-(3-pyridinyl)-1-butanone + formaldehyde  (cytosol)

68. MAR07069
   4-(nitrosoamino)-1-(3-pyridinyl)-1-butanone -> 4-hydroxy-1-(3-pyridinyl)-1-butanone + nitrogen  (cytosol)

69. MAR07070
   4-hydroxy-1-(3-pyridinyl)-1-butanone + NADPH + O2 -> 3-succinoylpyridine + H+ + H2O + NADP+  (cytosol)

70. MAR07061, EC 1.14.14.1
   4-(n-nitrosomethylamino)-1-(3-pyridyl)-1-butanone + H+ + NADPH + O2 -> 4-hydroxy-4-(methylnitrosoamino)-1-(3-pyridinyl)-1-butanone + H2O + NADP+  (cytosol)
   Genes: V3C99_012815 or V3C99_013232 or V3C99_013894 or V3C99_015041 or V3C99_015153

71. MAR07071
   4-hydroxy-4-(methylnitrosoamino)-1-(3-pyridinyl)-1-butanone -> 4-oxo-1-(3-pyridyl)-1-butanone + N-nitrosomethanamine  (cytosol)

72. MAR07072
   4-oxo-1-(3-pyridyl)-1-butanone + H+ + NADPH + O2 -> 3-succinoylpyridine + H2O + NADP+  (cytosol)

73. MAR07062
   4-(n-nitrosomethylamino)-1-(3-pyridyl)-1-butanone + H+ + NADPH + O2 -> 4-(methylnitrosamino)-1-(1-oxido-3-pyridinyl)-1-butanone + H2O + NADP+  (cytosol)

74. MAR07065, EC 2.4.1.17
   4-(methylnitrosamino)-1-(3-pyridyl)-1-butanol + UDP-glucuronate -> 4-(methylnitrosamino)-1-(3-pyridyl)-1-butanol glucuronide + UDP  (cytosol)
   Genes: V3C99_007068 or V3C99_007069 or V3C99_007540 or V3C99_012650 or V3C99_012940 or V3C99_012941

75. MAR07066, EC 2.4.1.17
   4-(methylnitrosamino)-1-(3-pyridyl)-1-butanol + UDP-glucuronate -> NNAL-N-glucuronide + UDP  (cytosol)
   Genes: V3C99_007068 or V3C99_007069 or V3C99_007540 or V3C99_012650 or V3C99_012940 or V3C99_012941

76. MAR07067
   4-(methylnitrosamino)-1-(3-pyridyl)-1-butanol + H+ + NADPH + O2 -> 4-(methylnitrosamino)-1-(3-pyridyl-N-oxide)-1-butanol + H2O + NADP+  (cytosol)

77. MAR07073
   1-(methylnitrosoamino)-4-(3-pyridinyl)-1,4-butanediol -> 5-(3-pyridyl)-2-hydroxytetrahydrofuran + N-nitrosomethanamine  (cytosol)

78. MAR07074
   5-(3-pyridyl)-2-hydroxytetrahydrofuran + NADPH + O2 -> gamma-hydroxy-3-pyridinebutanoate + H2O + NADP+  (cytosol)

79. MAR07077
   alpha-[3-[(hydroxymethyl)nitrosoamino]propyl]-3-pyridinemethanol -> alpha-[3-(nitrosoamino)propyl]-3-pyridinemethanol + formaldehyde  (cytosol)

80. MAR07075
   alpha-[3-(nitrosoamino)propyl]-3-pyridinemethanol -> 1-(3-pyridinyl)-1,4-butanediol + nitrogen  (cytosol)

81. MAR07076
   1-(3-pyridinyl)-1,4-butanediol + NADPH + O2 -> gamma-hydroxy-3-pyridinebutanoate + 2 H+ + H2O + NADP+  (cytosol)

82. 1-nitronaphthalene, NADPH:oxygen oxidoreductase (RH-hydroxylating or -epoxidizing), EC 1.14.14.1
   1-nitronaphthalene + 2 H+ + NADPH + O2 -> 1-nitronaphthalene-5,6-oxide + H2O + NADP+  (cytosol)
   Genes: V3C99_008127

83. 1-nitronaphthalene, NADPH:oxygen oxidoreductase (RH-hydroxylating or -epoxidizing), EC 1.14.14.1
   1-nitronaphthalene + 2 H+ + NADPH + O2 -> 1-nitronaphthalene-7,8-oxide + H2O + NADP+  (cytosol)
   Genes: V3C99_008127

84. MAR07085
   1-nitronaphthalene + 3 H+ -> 1-nitrosonaphthalene + H2O  (cytosol)

85. MAR07086
   1-nitrosonaphthalene + 2 H+ -> N-hydroxy-1-aminonaphthalene  (cytosol)

86. MAR07087
   2 H+ + N-hydroxy-1-aminonaphthalene -> 1-naphthylamine + H2O  (cytosol)

87. 1,1-dichloroethylene, NADPH:oxygen oxidoreductase (RH-hydroxylating or -epoxidizing), EC 1.14.14.1
   1,1-dichloroethylene + H+ + NADPH + O2 -> 2,2-dichloroacetaldehyde + H2O + NADP+  (cytosol)
   Genes: V3C99_008127

88. MAR07090
   2,2-dichloroacetaldehyde + H2O -> 2,2-dichloro-1,1-ethanediol  (cytosol)

89. 1,1-dichloroethylene, NADPH:oxygen oxidoreductase (RH-hydroxylating or -epoxidizing), EC 1.14.14.1
   1,1-dichloroethylene + H+ + NADPH + O2 -> 1,1-dichloroethylene epoxide + H2O + NADP+  (cytosol)
   Genes: V3C99_008127

90. 1,1-dichloroethylene, NADPH:oxygen oxidoreductase (RH-hydroxylating or -epoxidizing), EC 1.14.14.1
   1,1-dichloroethylene + H+ + NADPH + O2 -> chloroacetyl chloride + H2O + NADP+  (cytosol)
   Genes: V3C99_008127

91. MAR07098
   chloroacetyl chloride + H2O -> chloride + chloroacetic acid + 2 H+  (cytosol)

92. MAR08055, EC 1.14.13.32
   H+ + NADPH + nifedipine + O2 -> H2O + hydroxy-nifedipine + NADP+  (cytosol)
   Genes: V3C99_008127

93. MAR06536, EC 1.11.1.7
   H+ + hypochlorite + nitrite <-> H2O + nitryl-chloride  (cytosol)
   Genes: V3C99_007942 or V3C99_015853
   Evidence: PMID 9450756

94. 4-nitrophenyl phosphate phosphohydrolase, EC 3.1.3.1, 3.1.3.2, 3.1.3.41
   4-nitrophenyl-phosphate + H2O -> Pi + PNP  (extracellular)
   Genes: V3C99_006985 or V3C99_008215 or V3C99_013194
   Evidence: PMID 11797369, 1730777, 388794

95. Unspecific Monooxygenase, EC 1.14.14.1
   benzo[a]pyrene + H+ + NADPH + O2 -> H2O + NADP+ + Benzo[A]Pyrene-2,3-Oxide  (cytosol)

96. Unspecific Monooxygenase, EC 1.14.14.1
   H+ + NADPH + O2 + benzo[a]pyrene -> H2O + NADP+ + Benzo[A]Pyrene-2,3-Oxide  (endoplasmic reticulum)
   Genes: V3C99_008127 or V3C99_012815 or V3C99_013232 or V3C99_013894 or V3C99_015041 or V3C99_015153

97. Unspecific Monooxygenase, EC 1.14.14.1
   7,12-dimethylbenz[a]anthracene + H+ + NADPH + O2 -> H2O + NADP+ + 7,12-Dimethylbenz[A]Anthracene-3,4-Oxide  (cytosol)

98. Unspecific Monooxygenase, EC 1.14.14.1
   H+ + NADPH + O2 + 7,12-dimethylbenz[a]anthracene -> H2O + NADP+ + 7,12-Dimethylbenz[A]Anthracene-3,4-Oxide  (endoplasmic reticulum)
   Genes: V3C99_008127 or V3C99_012815 or V3C99_013232 or V3C99_013894 or V3C99_015041 or V3C99_015153

99. Unspecific Monooxygenase, EC 1.14.14.1
   H+ + NADPH + O2 + 7,12-Dimethylbenz[A]Anthracene-3,4-Diol -> H2O + NADP+ + 7,12-Dimethylbenz[A]Anthracene-3,4-Diol-1,2-Epoxide  (cytosol)

100. Unspecific Monooxygenase, EC 1.14.14.1
   H+ + NADPH + O2 + 7,12-Dimethylbenz[A]Anthracene-3,4-Diol -> H2O + NADP+ + 7,12-Dimethylbenz[A]Anthracene-3,4-Diol-1,2-Epoxide  (endoplasmic reticulum)
   Genes: V3C99_008127 or V3C99_012815 or V3C99_013232 or V3C99_013894 or V3C99_015041 or V3C99_015153

101. Unspecific Monooxygenase, EC 1.14.14.1
   H+ + NADPH + O2 + Dibenzo[A,L]Pyrene -> H2O + NADP+ + Dibenzo[A,L]Pyrene-11,12-Epoxide  (cytosol)

102. Unspecific Monooxygenase, EC 1.14.14.1
   H+ + NADPH + O2 + Dibenzo[A,L]Pyrene -> H2O + NADP+ + Dibenzo[A,L]Pyrene-11,12-Epoxide  (endoplasmic reticulum)
   Genes: V3C99_008127 or V3C99_012815 or V3C99_013232 or V3C99_013894 or V3C99_015041 or V3C99_015153

103. Unspecific Monooxygenase, EC 1.14.14.1
   NADPH + O2 + Dibenzo[A,L]Pyrene-11,12-Diol -> H+ + H2O + NADP+ + Dibenzo[A,L]Pyrene-11,12-Diol-13,14-Epoxide  (cytosol)

104. Unspecific Monooxygenase, EC 1.14.14.1
   NADPH + O2 + Dibenzo[A,L]Pyrene-11,12-Diol -> H+ + H2O + NADP+ + Dibenzo[A,L]Pyrene-11,12-Diol-13,14-Epoxide  (endoplasmic reticulum)
   Genes: V3C99_008127 or V3C99_012815 or V3C99_013232 or V3C99_013894 or V3C99_015041 or V3C99_015153

Boundary reactions, extracellular, both ways: lovastatin-hydroxyacid form; pitavastatin-M13.